Pentose and glucuronate interconversions - Limosilactobacillus mucosae
KEGG pathway lmu00040
Organism: Limosilactobacillus mucosae (Prokaryotes > Bacteria > Bacilli > Limosilactobacillus)
Genes are placed on KEGG's reference pathway by orthology. The organism may not use every step.
Class: Metabolism > Carbohydrate metabolism

## Reactions
  D-Xylulose <=> D-Xylulose 5-phosphate. ATP + D-Xylulose <=> ADP + D-Xylulose 5-phosphate (R01639, EC 2.7.1.17). Catalysed by xylulokinase: LBLM1_08870.
  D-Glucose 1-phosphate => UDP-glucose. UTP + D-Glucose 1-phosphate <=> Diphosphate + UDP-glucose (R00289, EC 2.7.7.9). Catalysed by UTP--glucose-1-phosphate uridylyltransferase: LBLM1_09220.
  3-Dehydro-L-gulonate => 3-Dehydro-L-gulonate 6-phosphate. 3-Dehydro-L-gulonate + ATP <=> 3-Dehydro-L-gulonate 6-phosphate + ADP (R07127, EC 2.7.1.53). Catalysed by L-xylulokinase: LBLM1_00680.
  L-Xylulose <=> L-Xylulose 5-phosphate. ATP + L-Xylulose <=> ADP + L-Xylulose 5-phosphate (R01901, EC 2.7.1.53). Catalysed by L-xylulokinase: LBLM1_00680.
  D-Xylose <=> D-Xylulose (R01432, EC 5.3.1.5). Catalysed by xylose isomerase: LBLM1_08875.
  2-Dehydro-3-deoxy-D-gluconate <=> (4S)-4,6-Dihydroxy-2,5-dioxohexanoate. 2-Dehydro-3-deoxy-D-gluconate + NAD+ <=> (4S)-4,6-Dihydroxy-2,5-dioxohexanoate + NADH + H+ (R01542, EC 1.1.1.127). Catalysed by 2-dehydro-3-deoxy-D-gluconate 5-dehydrogenase: LBLM1_04540.
  D-Ribulose 5-phosphate <=> D-Xylulose 5-phosphate (R01529, EC 5.1.3.1). Catalysed by ribulose-phosphate 3-epimerase: LBLM1_03640.
  L-Arabinose <=> L-Ribulose (R01761, EC 5.3.1.4). Catalysed by L-arabinose isomerase: LBLM1_08775.
  L-Ribulose 5-phosphate <=> L-Xylulose 5-phosphate (R03244, EC 5.1.3.22). Catalysed by L-ribulose-5-phosphate 3-epimerase: LBLM1_00685.
  L-Ribulose 5-phosphate <=> D-Xylulose 5-phosphate (R05850, EC 5.1.3.4). Catalysed by L-ribulose-5-phosphate 4-epimerase: araD (LBLM1_00690), araD (LBLM1_08790).
